A KEGG organism pathway
Organism: Mycobacterium heckeshornense (Prokaryotes > Bacteria > Actinomycetota > Mycobacterium)
Genes are placed on KEGG's reference pathway by orthology. The organism may not use every step.

Reaction sequence 1:
1. 5-Phospho-alpha-D-ribose 1-diphosphate <=> 1-(5-Phospho-D-ribosyl)-ATP. 1-(5-Phospho-D-ribosyl)-ATP + Diphosphate <=> ATP + 5-Phospho-alpha-D-ribose 1-diphosphate (R01071, EC 2.4.2.17). Catalysed by ATP phosphoribosyltransferase: hisG (JMUB5695_02241).
2. 1-(5-Phospho-D-ribosyl)-ATP => Phosphoribosyl-AMP. 1-(5-Phospho-D-ribosyl)-ATP + H2O <=> Phosphoribosyl-AMP + Diphosphate (R04035, EC 3.6.1.31). Catalysed by phosphoribosyl-ATP pyrophosphohydrolase: hisE (JMUB5695_02240).
3. Phosphoribosyl-AMP => 5-(5-Phospho-D-ribosylaminoformimino)-1-(5-phosphoribosyl)-imidazole-4-carboxamide. Phosphoribosyl-AMP + H2O <=> 5-(5-Phospho-D-ribosylaminoformimino)-1-(5-phosphoribosyl)-imidazole-4-carboxamide (R04037, EC 3.5.4.19). Catalysed by phosphoribosyl-AMP cyclohydrolase: hisI (JMUB5695_02709).
4. 5-(5-Phospho-D-ribosylaminoformimino)-1-(5-phosphoribosyl)-imidazole-4-carboxamide <=> N-(5'-Phospho-D-1'-ribulosylformimino)-5-amino-1-(5''-phospho-D-ribosyl)-4-imidazolecarboxamide (R04640, EC 5.3.1.16). Catalysed by phosphoribosyl isomerase A: priA_1 (JMUB5695_02712).
5. N-(5'-Phospho-D-1'-ribulosylformimino)-5-amino-1-(5''-phospho-D-ribosyl)-4-imidazolecarboxamide => D-erythro-1-(Imidazol-4-yl)glycerol 3-phosphate. N-(5'-Phospho-D-1'-ribulosylformimino)-5-amino-1-(5''-phospho-D-ribosyl)-4-imidazolecarboxamide + L-Glutamine <=> D-erythro-1-(Imidazol-4-yl)glycerol 3-phosphate + 1-(5'-Phosphoribosyl)-5-amino-4-imidazolecarboxamide + L-Glutamate (R04558, EC 4.3.2.10). Catalysed by imidazole glycerol-phosphate synthase subunit HisF: hisF (JMUB5695_02710); imidazole glycerol-phosphate synthase subunit HisH: hisH (JMUB5695_02713).
6. D-erythro-1-(Imidazol-4-yl)glycerol 3-phosphate => 3-(Imidazol-4-yl)-2-oxopropyl phosphate. D-erythro-1-(Imidazol-4-yl)glycerol 3-phosphate <=> 3-(Imidazol-4-yl)-2-oxopropyl phosphate + H2O (R03457, EC 4.2.1.19). Catalysed by imidazoleglycerol-phosphate dehydratase: hisB (JMUB5695_02714).
7. 3-(Imidazol-4-yl)-2-oxopropyl phosphate <=> L-Histidinol phosphate. L-Histidinol phosphate + 2-Oxoglutarate <=> 3-(Imidazol-4-yl)-2-oxopropyl phosphate + L-Glutamate (R03243, EC 2.6.1.9). Catalysed by histidinol-phosphate aminotransferase: pat (JMUB5695_00240), JMUB5695_02100, hisC (JMUB5695_02715), JMUB5695_03847.
8. L-Histidinol phosphate => L-Histidinol. L-Histidinol phosphate + H2O <=> L-Histidinol + Orthophosphate (R03013, EC 3.1.3.15). Catalysed by histidinol-phosphatase: JMUB5695_03482.
9. L-Histidinol => L-Histidinal. L-Histidinol + NAD+ <=> L-Histidinal + NADH + H+ (R03012, EC 1.1.1.23). Catalysed by histidinol dehydrogenase: hisD (JMUB5695_02716).
10. L-Histidinal => L-Histidine. L-Histidinal + H2O + NAD+ <=> L-Histidine + NADH + H+ (R01163, EC 1.1.1.23). Catalysed by histidinol dehydrogenase: hisD.

Reaction sequence 2 (genes listed for only part of it):
1. L-Glutamate + L-Cysteine => gamma-L-Glutamyl-L-cysteine. ATP + L-Glutamate + L-Cysteine <=> ADP + Orthophosphate + gamma-L-Glutamyl-L-cysteine (R00894, EC 6.3.2.2). Catalysed by glutamate---cysteine ligase: egtA (JMUB5695_00319).
2. New starting compound: L-Histidine => Hercynine. L-Histidine + 3 S-Adenosyl-L-methionine + H+ <=> Hercynine + 3 S-Adenosyl-L-homocysteine (R01169, EC 2.1.1.44). Catalysed by L-histidine Nalpha-methyltransferase: egtD (JMUB5695_00322).
3. gamma-L-Glutamyl-L-cysteine + Hercynine => gamma-L-Glutamyl-S-(hercyn-2-yl)-L-cysteine S-oxide. Hercynine + gamma-L-Glutamyl-L-cysteine + Oxygen <=> gamma-L-Glutamyl-S-(hercyn-2-yl)-L-cysteine S-oxide + H2O (R11013, EC 1.14.99.50). Catalysed by gamma-glutamyl hercynylcysteine S-oxide synthase: egtB_1 (JMUB5695_00320).
4. gamma-L-Glutamyl-S-(hercyn-2-yl)-L-cysteine S-oxide => S-(Hercyn-2-yl)-L-cysteine S-oxide. gamma-L-Glutamyl-S-(hercyn-2-yl)-L-cysteine S-oxide + H2O <=> S-(Hercyn-2-yl)-L-cysteine S-oxide + L-Glutamate (R11021, EC 3.5.1.118). Catalysed by gamma-glutamyl hercynylcysteine S-oxide hydrolase: egtC (JMUB5695_00321).
5. S-(Hercyn-2-yl)-L-cysteine S-oxide => Ergothioneine. Reaction R11023. No gene is listed for this step.

Further reactions:
Imidazole-4-acetaldehyde => Imidazole-4-acetate. Imidazole-4-acetaldehyde + NAD+ + H2O <=> Imidazole-4-acetate + NADH + H+ (R04065, EC 1.2.1.3). Catalysed by aldehyde dehydrogenase (NAD+): JMUB5695_04486, JMUB5695_04590, JMUB5695_04640, aldA_1 (JMUB5695_00604), JMUB5695_00739, JMUB5695_00763, JMUB5695_00811, JMUB5695_00877, JMUB5695_01026, aldA_2 (JMUB5695_01447), JMUB5695_01829, JMUB5695_03530.
N-Methylhistamine => Methylimidazole acetaldehyde. N-Methylhistamine + H2O + Oxygen <=> Methylimidazole acetaldehyde + Ammonia + Hydrogen peroxide (R04674, EC 1.4.3.4). Catalysed by monoamine oxidase: aofH_1 (JMUB5695_00438), aofH_2 (JMUB5695_03564).

The pathway described above: Histidine metabolism - Mycobacterium heckeshornense
KEGG pathway mhek00340
Class: Metabolism > Amino acid metabolism

Modules complete in this genome:
Histidine biosynthesis, PRPP => histidine (M00026)
